# Protein biosynthesis > ribosome biogenesis > small ribosomal subunit (SSU) > SSU processome > pre-40S ribosomal subunit nuclear assembly > UtpB module > assembly factor (TOZ)

Organism: Oryza brachyantha
Source: MapMan bin assignment (PLAZA 5.0)

Genes assigned to this bin (1):
- OB04G30510

Identifier: 17.1.3.2.1.3.4
Parent bin: Protein biosynthesis > ribosome biogenesis > small ribosomal subunit (SSU) > SSU processome > pre-40S ribosomal subunit nuclear assembly > UtpB module
